Path2Models BMID000000141145: Glycine, serine and threonine metabolism
Organism: Tetrahymena thermophila (strain SB210)
26 reactions and 28 genes.
The model assigns no subsystems; reactions are grouped by the KEGG pathway of their KEGG reaction, so a group may be only a fragment of its pathway. Arrows are two-way because the pipeline did not curate directions.

reaction | equation | compartment | EC | gene rule | PMID
2-Phospho-D-glycerate 2,3-phosphomutase | 3-phospho-D-glycerate <-> 2-phospho-D-glycerate | intracellular | 5.4.2.1, 5.4.2.4 | TTHERM_00243720 or TTHERM_00571980 or TTHERM_00641240 | -
p-Cumic alcohol:NADP+ oxidoreductase | H2O + betaine aldehyde + NADP(+) <-> 2 H(+) + betaine + NADPH | intracellular | 1.2.1.8 | TTHERM_00678220 | -
p-cumic alcohol:NAD+ oxidoreductase | H2O + betaine aldehyde + NAD(+) <-> 2 H(+) + NADH(2-) + betaine | intracellular | 1.2.1.3, 1.2.1.8 | TTHERM_00678220 | -
Trimethylaminoacetate:L-homosysteine S-methyltransferase | homocysteine zwitterion + betaine <-> N,N-dimethylglycine zwitterion + L-methionine zwitterion | intracellular | 2.1.1.5 | TTHERM_00637220 | -
dihydrolipoylprotein:NAD+ oxidoreductase | H(+) + NADH(2-) + lipoylprotein <-> dihydrolipoylprotein + NAD(+) | intracellular | 1.8.1.4 | TTHERM_00043870 | -
S-aminomethyldihydrolipoylprotein:(6S)-tetrahydrofolate aminomethyltransferase (ammonia-forming) | NH4(+) + dihydrolipoylprotein + (6R)-5,10-methylenetetrahydrofolate <-> (6S)-5,6,7,8-tetrahydrofolate + S(8)-aminomethyldihydrolipoylprotein | intracellular | 2.1.2.10 | TTHERM_00193410 or TTHERM_00463450 | -
glycine:lipoylprotein oxidoreductase (decarboxylating and acceptor-aminomethylating) | CO(2) + S(8)-aminomethyldihydrolipoylprotein <-> glycine + lipoylprotein | intracellular | 1.4.4.2 | TTHERM_00794020 | -
L-Allothreonine acetaldehyde-lyase | glycine + acetaldehyde <-> L-allothreonine zwitterion | intracellular | 4.1.2.48, 4.1.2.49, 4.1.2.5 | TTHERM_00989450 or TTHERM_01001240 | -
sarcosine:oxygen oxidoreductase (demethylating) | H2O + sarcosine + dioxygen <-> hydrogen peroxide + glycine + formaldehyde | intracellular | 1.5.3.1 | TTHERM_00242470 or TTHERM_00414420 | -
sarcosine:electron-transfer flavoprotein oxidoreductase (demethylating) | H2O + Electron-transferring flavoprotein + sarcosine <-> a reduced electron-transfer flavoprotein + glycine + formaldehyde | intracellular | 1.5.8.3 | TTHERM_00242470 or TTHERM_00414420 | -
5,10-Methylenetetrahydrofolate:glycine hydroxymethyltransferase | (6R)-5,10-methylenetetrahydrofolate + H2O + glycine <-> L-serine + (6S)-5,6,7,8-tetrahydrofolate | intracellular | 2.1.2.1 | TTHERM_00193410 or TTHERM_00463450 | -
L-serine hydro-lyase (adding homocysteine; L-cystathionine-forming) | H2O + L-cystathionine dizwitterion <-> homocysteine zwitterion + L-serine | intracellular | 4.2.1.22 | TTHERM_00558300 | -
L-serine ammonia-lyase | NH4(+) + pyruvate <-> L-serine | intracellular | 4.2.1.13, 4.3.1.15, 4.3.1.17, 4.3.1.19 | TTHERM_00688520 or TTHERM_00923020 or TTHERM_01046840 or TTHERM_01109980 | -
L-serine hydro-lyase (adding hydrogen sulfide, L-cysteine-forming) | H2O + L-cysteine zwitterion <-> H(+) + L-serine + hydrogen sulfide | intracellular | 4.2.1.22, 4.4.1.1 | TTHERM_00558300 | -
L-Serine:glyoxylate aminotransferase | L-serine + glyoxylate <-> glycine + 3-hydroxypyruvate | intracellular | 2.6.1.45 | TTHERM_00193410 or TTHERM_00463450 | -
L-threonine acetaldehyde-lyase (glycine-forming) | glycine + acetaldehyde <-> L-threonine zwitterion | intracellular | 4.1.2.48, 4.1.2.5 | TTHERM_00989450 or TTHERM_01001240 | -
L-threonine ammonia-lyase (2-oxobutanoate-forming) | NH4(+) + 2-oxobutanoate <-> L-threonine zwitterion | intracellular | 4.3.1.19 | TTHERM_00688520 or TTHERM_00923020 or TTHERM_01046840 or TTHERM_01109980 | -
glycine:oxygen oxidoreductase (deaminating) | H2O + glycine + dioxygen <-> NH4(+) + hydrogen peroxide + glyoxylate | intracellular | 1.4.3.19, 1.4.3.3 | TTHERM_00633280 or TTHERM_00787140 | -
Glycine:ferricytochrome-c oxidoreductase (deaminating) | H2O + 2 ferricytochrome c + glycine <-> 2 H(+) + NH4(+) + 2 ferrocytochrome c + glyoxylate | intracellular | 1.4.2.1 | TTHERM_00633280 or TTHERM_00787140 | -
Glycine:2-oxoglutarate aminotransferase | 2-oxoglutarate + glycine <-> glyoxylate + L-glutamate | intracellular | 2.6.1.4, 2.6.1.44 | TTHERM_00633280 or TTHERM_00787140 | -
3-Phosphoserine:2-oxoglutarate aminotransferase | 2-oxoglutarate + O-phospho-L-serine <-> 3-phospho-hydroxypyruvate + L-glutamate | intracellular | 2.6.1.52 | TTHERM_00418290 or TTHERM_00678170 | -
L-cystathionine cysteine-lyase (deaminating; 2-oxobutanoate-forming) | H2O + L-cystathionine dizwitterion <-> NH4(+) + 2-oxobutanoate + L-cysteine zwitterion | intracellular | 4.4.1.1 | TTHERM_00052400 | -
aminoacetone:oxygen oxidoreductase(deaminating) | NH4(+) + hydrogen peroxide + methylglyoxal <-> ammonioacetone + H2O + dioxygen | intracellular | 1.4.3.21, 1.4.3.4 | TTHERM_00264690 or TTHERM_00424660 | -
Acetyl-CoA:glycine C-acetyltransferase | H(+) + CoA + L-2-amino-3-oxobutanoate <-> acetyl-CoA(4-) + glycine | intracellular | 2.3.1.29, 2.3.1.37 | TTHERM_01107480 | -
succinyl-CoA:glycine C-succinyltransferase (decarboxylating) | H(+) + glycine + succinyl-CoA(5-) <-> CoA + CO(2) + 5-aminolevulinate | intracellular | 2.3.1.37 | TTHERM_01014670 | -
ATP:(R)-glycerate 3-phosphotransferase | H(+) + 3-phospho-D-glycerate + ADP <-> D-glycerate + ATP | intracellular | 2.7.1.31 | TTHERM_00069340 | -

Genes: TTHERM_00243720, TTHERM_00571980, TTHERM_00641240, TTHERM_00678220, TTHERM_00069340, TTHERM_00558300, TTHERM_00052400, TTHERM_00989450, TTHERM_01001240, TTHERM_00418290, TTHERM_00678170, TTHERM_00242470, TTHERM_00414420, TTHERM_00193410, TTHERM_00463450, TTHERM_00688520, TTHERM_00923020, TTHERM_01046840, TTHERM_01109980, TTHERM_00633280, TTHERM_00787140, TTHERM_01107480, TTHERM_00794020, TTHERM_01014670, TTHERM_00264690, TTHERM_00424660, TTHERM_00043870, TTHERM_00637220